Organism: Paracoccus hibiscisoli. Proteins placed by automatic annotation (unreviewed entries).

Sub-pathway: (R)-lactate from methylglyoxal
Step 2 of 2: hydroxyacylglutathione hydrolase (EC 3.1.2.6). Genes: gloB (FA740_05020, A0A4U0QVS1)
  an S-(2-hydroxyacyl)glutathione + H2O = a 2-hydroxy carboxylate + glutathione + H(+) [RHEA:21864]

Pathway: methylglyoxal degradation (secondary metabolite metabolism) in Paracoccus hibiscisoli.
